Organism: Pseudorhodoferax soli. Proteins placed by automatic annotation (unreviewed entries).

Member: glucose-1-phosphate adenylyltransferase (EC 2.7.7.27). Genes: glgC (DES41_103184, A0A368XZW6)
  alpha-D-glucose 1-phosphate + ATP + H(+) = ADP-alpha-D-glucose + diphosphate [RHEA:12120]
Member: starch synthase (EC 2.4.1.21). Genes: glgA (DES41_103185, A0A368XYP2)
  [(1->4)-alpha-D-glucosyl](n) + ADP-alpha-D-glucose = [(1->4)-alpha-D-glucosyl](n+1) + ADP + H(+) [RHEA:18189]
Other members. Genes: glgB (DES41_107419, A0A368XSA5), glgB (DES41_103182, A0A368XZK9)

Pathway: glycogen biosynthesis (glycan biosynthesis) in Pseudorhodoferax soli.
